AMP biosynthesis via de novo pathway in Microbacterium aurantiacum

Class: Purine metabolism. Proteins placed by automatic annotation (unreviewed entries).

Sub-pathway: AMP from IMP
Step 1 of 2: adenylosuccinate synthase (EC 6.3.4.4). Genes: purA (XI38_02125, A0A0M9VMF1)
  IMP + L-aspartate + GTP = N(6)-(1,2-dicarboxyethyl)-AMP + GDP + phosphate + 2 H(+) [RHEA:15753]
